Organism: Mus musculus (translated from human by orthology)
Evidence: text mining, prediction, high-throughput screens or automatic expansion of pathway diagrams; not curated as such by hand

Text-mined or predicted regulation:
- Cdk1 (Cyclin-dependent kinase 1) acts on [this gene product] [NetworKIN; PMID 17570479]
- Cdk2 (Cyclin-dependent kinase 2) acts on [this gene product] [NetworKIN; PMID 17570479]
- Gsk3b (Glycogen synthase kinase-3 beta) acts on [this gene product] [NetworKIN; PMID 17570479]
- Transcription factors without a cited paper, each regulates transcription of [this gene product]: Brf2 [ReMap, DoRothEA confidence D]; Cebpa, Ets1, Fos, Gata2, Hnf4a [PAZAR, DoRothEA confidence D]; Stat1 [HOCOMOCO, PAZAR, DoRothEA confidence C]

Target: Rpap1
Identifier: Q80TE0
Protein name: RNA polymerase II-associated protein 1